Organism: Lwoffella lincolnii. Proteins placed by automatic annotation (unreviewed entries).

Sub-pathway: UDP from UMP (UMPK route)
Step 1 of 1: UMP kinase (EC 2.7.4.22). Genes: pyrH (B0682_04365, A0A1T0CHN9)
  UMP + ATP = UDP + ADP [RHEA:24400]

Sub-pathway: CTP from UDP
Step 2 of 2: CTP synthase (glutamine hydrolyzing) (EC 6.3.4.2). Genes: pyrG (B0682_07595, A0A1T0CD67)
  UTP + L-glutamine + ATP + H2O = CTP + L-glutamate + ADP + phosphate + 2 H(+) [RHEA:26426]
  UTP + NH4(+) + ATP = CTP + ADP + phosphate + 2 H(+) [RHEA:16597]
  L-glutamine + H2O = L-glutamate + NH4(+) [RHEA:15889]

Pathway: CTP biosynthesis via de novo pathway (pyrimidine metabolism) in Lwoffella lincolnii.
